Methyl-coenzyme M reduction in Methanosarcina barkeri 3

Class: One-carbon metabolism. Proteins placed by automatic annotation (unreviewed entries).

Sub-pathway: methane from methyl-coenzyme M
Step 1 of 1: coenzyme-B sulfoethylthiotransferase (EC 2.8.4.1). Genes: MSBR3_2344 (A0A0E3SN08), MSBR3_2340 (A0A0E3SNQ2), MSBR3_2341 (A0A0E3WX70)
  coenzyme B + methyl-coenzyme M = coenzyme M-coenzyme B heterodisulfide + methane [RHEA:12532]
